Pentose phosphate pathway in Mycolicibacterium tusciae

Class: Carbohydrate degradation. Proteins placed by automatic annotation (unreviewed entries).

Sub-pathway: D-glyceraldehyde 3-phosphate and beta-D-fructose 6-phosphate from D-ribose 5-phosphate and D-xylulose 5-phosphate (non-oxidative stage)
Step 2 of 3: transaldolase (EC 2.2.1.2). Genes: tal (BST47_01495, A0A1X0K0E6)
  D-sedoheptulose 7-phosphate + D-glyceraldehyde 3-phosphate = D-erythrose 4-phosphate + beta-D-fructose 6-phosphate [RHEA:17053]

Sub-pathway: D-ribulose 5-phosphate from D-glucose 6-phosphate (oxidative stage)
Step 1 of 3: glucose-6-phosphate dehydrogenase (NADP(+)) (EC 1.1.1.49); glucose-6-phosphate dehydrogenase [NAD(P)(+)] (EC 1.1.1.363). Genes: zwf (BST47_16835, A0A1X0JMT6), zwf (BST47_06935, A0A1X0JW51), zwf (BST47_01500, A0A1X0K191)
  D-glucose 6-phosphate + NADP(+) = 6-phospho-D-glucono-1,5-lactone + NADPH + H(+) [RHEA:15841]
Step 2 of 3: 6-phosphogluconolactonase (EC 3.1.1.31). Genes: pgl (BST47_01510, A0A1X0K2E8)
  6-phospho-D-glucono-1,5-lactone + H2O = 6-phospho-D-gluconate + H(+) [RHEA:12556]
Step 3 of 3: phosphogluconate dehydrogenase (NADP(+)-dependent, decarboxylating) (EC 1.1.1.44). Genes: BST47_19380 (A0A1X0JMV4)
  6-phospho-D-gluconate + NADP(+) = D-ribulose 5-phosphate + CO2 + NADPH [RHEA:10116]
